Phytohormone action > cytokinin > biosynthesis > IP-type-cytokinin synthase (IPT)
Solanum lycopersicum, MapMan bin assignment (MapMan store resource 539)

Identifier: 11.4.1.1
Parent bin: Phytohormone action > cytokinin > biosynthesis

Genes assigned to this bin (8):
IPT2 IPT3 Solyc05g009410 Solyc09g064910 Solyc11g018855 Solyc11g020507 Solyc11g150108 Solyc11g150109
